Organism: Gimesia alba. Proteins placed by automatic annotation (unreviewed entries).

Sub-pathway: L-leucine from 3-methyl-2-oxobutanoate
Step 1 of 4: 2-isopropylmalate synthase (EC 2.3.3.13). Genes: leuA_3 (Pan241w_40600, A0A517RJB0)
  3-methyl-2-oxobutanoate + acetyl-CoA + H2O = (2S)-2-isopropylmalate + CoA + H(+) [RHEA:21524]
Step 2 of 4: 3-isopropylmalate dehydratase (EC 4.2.1.33). Genes: leuD (Pan241w_31320, A0A517RGN6), leuC (Pan241w_31310, A0A517RGQ4)
  (2R,3S)-3-isopropylmalate = (2S)-2-isopropylmalate [RHEA:32287]
Step 3 of 4: 3-isopropylmalate dehydrogenase (EC 1.1.1.85). Genes: leuB (Pan241w_30440, A0A517RGF0)
  (2R,3S)-3-isopropylmalate + NAD(+) = 4-methyl-2-oxopentanoate + CO2 + NADH [RHEA:32271]
Step 4 of 4: branched-chain-amino-acid transaminase (EC 2.6.1.42). Genes: ilvE_1 (Pan241w_02670, A0A517R8N3)
  L-isoleucine + 2-oxoglutarate = (S)-3-methyl-2-oxopentanoate + L-glutamate [RHEA:24801]
  L-leucine + 2-oxoglutarate = 4-methyl-2-oxopentanoate + L-glutamate [RHEA:18321]
  L-valine + 2-oxoglutarate = 3-methyl-2-oxobutanoate + L-glutamate [RHEA:24813]

Pathway: L-leucine biosynthesis (amino-acid biosynthesis) in Gimesia alba.
